Protein translocation > endoplasmic reticulum > co-translational insertion system > SRP (signal recognition particle) receptor complex > component SR-alpha
Populus trichocarpa, MapMan bin assignment (PLAZA 5.0)

Identifier: 23.3.1.2.1
Parent bin: Protein translocation > endoplasmic reticulum > co-translational insertion system > SRP (signal recognition particle) receptor complex

Genes assigned to this bin (2):
- LOC7465965 (uncharacterized LOC7465965)
- LOC7489441 (uncharacterized LOC7489441)
